Methane metabolism - Glycomyces sp. TRM65418
KEGG pathway gly00680
Organism: Glycomyces sp. TRM65418 (Prokaryotes > Bacteria > Actinomycetota > Glycomyces)
Derived from the reference map by orthology, which does not show that the pathway is active here.
Class: Metabolism > Energy metabolism

Serine biosynthesis, glycerate-3P => serine (module M00020, partly present)
Step 1: 3-Phospho-D-glycerate => 3-Phosphonooxypyruvate. 3-Phospho-D-glycerate + NAD+ <=> 3-Phosphonooxypyruvate + NADH + H+ (R01513, EC 1.1.1.95). Catalysed by D-3-phosphoglycerate dehydrogenase / 2-oxoglutarate reductase: serA (K3N28_14475).
Step 2: 3-Phosphonooxypyruvate => O-Phospho-L-serine. O-Phospho-L-serine + 2-Oxoglutarate <=> 3-Phosphonooxypyruvate + L-Glutamate (R04173, EC 2.6.1.52). Catalysed by phosphoserine aminotransferase: serC (K3N28_16860).
Step 3: O-Phospho-L-serine => L-Serine. Reaction R00582. No gene is listed for this step.

Formaldehyde assimilation, ribulose monophosphate pathway (module M00345, partly present)
Step 1: D-Ribulose 5-phosphate + Formaldehyde => D-arabino-Hex-3-ulose 6-phosphate. Reaction R05338. No gene is listed for this step.
Step 2: D-arabino-Hex-3-ulose 6-phosphate => D-Fructose 6-phosphate. Reaction R05339. No gene is listed for this step.
Step 3: D-Fructose 6-phosphate => D-Fructose 1,6-bisphosphate. ATP + D-Fructose 6-phosphate <=> ADP + D-Fructose 1,6-bisphosphate (R00756, EC 2.7.1.11). Catalysed by ATP-dependent phosphofructokinase / diphosphate-dependent phosphofructokinase: K3N28_03285.
Step 4: D-Fructose 1,6-bisphosphate <=> D-Glyceraldehyde 3-phosphate. D-Fructose 1,6-bisphosphate <=> Glycerone phosphate + D-Glyceraldehyde 3-phosphate (R01068, EC 4.1.2.13). Catalysed by fructose-bisphosphate aldolase, class II: fbaA (K3N28_16125).

Further reactions
* Glycine => L-Serine. 5,10-Methylenetetrahydrofolate + Glycine + H2O <=> Tetrahydrofolate + L-Serine (R00945, EC 2.1.2.1). Catalysed by glycine hydroxymethyltransferase: K3N28_23000.
* 2-Phospho-D-glycerate <=> Phosphoenolpyruvate. 2-Phospho-D-glycerate <=> Phosphoenolpyruvate + H2O (R00658, EC 4.2.1.11). Catalysed by enolase 1/2/3: eno (K3N28_07845).
* Phosphoenolpyruvate => Oxaloacetate. Orthophosphate + Oxaloacetate <=> H2O + Phosphoenolpyruvate + CO2 (R00345, EC 4.1.1.31). Catalysed by phosphoenolpyruvate carboxylase: ppc (K3N28_20560).
* Oxaloacetate => (S)-Malate. (S)-Malate + NAD+ <=> Oxaloacetate + NADH + H+ (R00342, EC 1.1.1.37). Catalysed by malate dehydrogenase: mdh (K3N28_06670).
* Acetate <=> Acetyl phosphate. ATP + Acetate <=> ADP + Acetyl phosphate (R00315, EC 2.7.2.1). Catalysed by acetate kinase: K3N28_02110.
* Acetyl phosphate <=> Acetyl-CoA. Acetyl-CoA + Orthophosphate <=> CoA + Acetyl phosphate (R00230, EC 2.3.1.8). Catalysed by phosphate acetyltransferase: pta (K3N28_02115).
* Acetate <=> Acetyl-CoA. ATP + Acetate + CoA <=> AMP + Diphosphate + Acetyl-CoA (R00235, EC 6.2.1.1). Catalysed by acetyl-CoA synthetase: acs (K3N28_06320).
* (2R)-3-Sulfolactate => 3-Sulfopyruvate. (2R)-3-Sulfolactate + NAD+ <=> 3-Sulfopyruvate + NADH + H+ (R07136, EC 1.1.1.37). Catalysed by malate dehydrogenase: mdh.
* L-Serine => 5,10-Methylenetetrahydromethanopterin. L-Serine + 5,6,7,8-Tetrahydromethanopterin <=> 5,10-Methylenetetrahydromethanopterin + Glycine + H2O (R09099, EC 2.1.2.1). Catalysed by glycine hydroxymethyltransferase: K3N28_23000.
* 2-Phospho-D-glycerate <=> 3-Phospho-D-glycerate (R01518, EC 5.4.2.11). Catalysed by 2,3-bisphosphoglycerate-dependent phosphoglycerate mutase: K3N28_05500.
